Heme O biosynthesis in Aurantimicrobium photophilum

Class: Porphyrin-containing compound metabolism. Proteins placed by automatic annotation (unreviewed entries).

Sub-pathway: heme O from protoheme
Step 1 of 1: heme o synthase (EC 2.5.1.141). Genes: ctaB (AURMO_00676, A0A2Z3RWS7)
  heme b + (2E,6E)-farnesyl diphosphate + H2O = Fe(II)-heme o + diphosphate [RHEA:28070]
